Amphetamine addiction - Mus pahari (shrew mouse)
KEGG pathway mpah05031
Organism: Mus pahari (shrew mouse) (Eukaryotes > Animals > Mammals > Rodents)
Projected from a reference pathway through KEGG orthologs, so not all of it need apply to this organism.
Class: Human Diseases > Substance dependence

Interactions and regulation (reference wiring, genes placed by orthology)
  Key: -> activation, -| inhibition, => induced expression, =| repressed expression, --- binding, -+- dissociation, ..> indirect effect, -/- lost interaction, ... state change.
  Dopamine -> Drd1
  Amfetamine (INN) -| Maoa/Maob
  Prkca/Prkcb/Prkcg -> Slc6a3
  Slc6a3 --- Stx1a
  L-Glutamate -> Grin1 group (Grin1, Grin2a, Grin2b, Grin2c, Grin2d, Grin3a, Grin3b); Gria1 group (Gria1, Gria2, Gria3, Gria4)
  Calcium cation --- Calm1 group (Calm1, Calml4, Calml3, Calm2, Calm3, 110334182 [CALM])
  Calm1 group -> Camk2d group (Camk2d, Camk2g, Camk2b, Camk2a, Camk4)
  Camk2d group -> Creb1 group (Creb1, Atf2, Atf4, Creb3l2, Creb3l1, Creb3l4, Creb3l3, Creb3, Creb5, Atf6b)
  Creb1 group => Pdyn; Arc; Fos
  Amfetamine (INN) -> Th
  Amfetamine (INN) -> Camk2g group (Camk2d, Camk2g, Camk2b, Camk2a)
  Camk2g group -> Slc6a3
  Drd1 -> 110317699 [GNAS]/110317700 [GNAS]
  110317699 [GNAS]/110317700 [GNAS] -> Adcy5
  Adcy5 -> 3',5'-Cyclic AMP
  3',5'-Cyclic AMP -> Prkacb/Prkaca
  Prkacb/Prkaca -> Gria1 group; Grin1 group; Cacna1c/Cacna1d (phosphorylation)
  Ppp1r1b -| Ppp1cc/Ppp1ca/Ppp1cb
  Ppp1cc/Ppp1ca/Ppp1cb -| Creb1 group (dephosphorylation)
  Calm1 group -> Ppp3ca group (Ppp3ca, Ppp3cb, Ppp3cc, Ppp3r2, Ppp3r1)
  Creb1 group => Fosb
  Fosb --- Jun; Sirt1; Hdac1/Hdac2
  Fosb =| Fos
  Sirt1 =| Fos
  Hdac1/Hdac2 =| Fos

Genes
  Maoa (110313452): amine oxidase [flavin-containing] [K00274; EC 1.4.3.4]
  Maob (110313782): amine oxidase [flavin-containing] [K00274; EC 1.4.3.4]
  Th (110327669): tyrosine 3-monooxygenase isoform X1 [K00501; EC 1.14.16.2]
  Ddc (110330601): aromatic-L-amino-acid decarboxylase [K01593; EC 4.1.1.28, 4.1.1.105]
  Calm1 (110324261): calmodulin [K02183]
  Calml4 (110328293): calmodulin-like protein 4 isoform X1 [K02183]
  Calml3 (110334170): calmodulin-like protein 3 [K02183]
  110334182: calmodulin-4 [K02183]
  Calm2 (110336102): calmodulin isoform X1 [K02183]
  Calm3 (110336466): calmodulin [K02183]
  Prkca (110332714): protein kinase [K02677; EC 2.7.11.13]
  Drd1 (110334152): D(1A) dopamine receptor [K04144]
  Prkacb (110320995): cAMP-dependent protein kinase catalytic subunit beta isoform X1 [K04345; EC 2.7.11.11]
  Prkaca (110337220): cAMP-dependent protein kinase catalytic subunit alpha isoform X1 [K04345; EC 2.7.11.11]
  Ppp3ca (110321008): serine/threonine-protein phosphatase 2B catalytic subunit alpha isoform isoform X1 [K04348; EC 3.1.3.16]
  Ppp3cb (110325335): serine/threonine-protein phosphatase 2B catalytic subunit beta isoform isoform X1 [K04348; EC 3.1.3.16]
  Ppp3cc (110325367): serine/threonine-protein phosphatase 2B catalytic subunit gamma isoform isoform X1 [K04348; EC 3.1.3.16]
  Atf4 (110334651): cyclic AMP-dependent transcription factor ATF-4 [K04374]
  Fos (110324365): proto-oncogene c-Fos isoform X1 [K04379]
  Jun (110323252): transcription factor AP-1 [K04448]
  Atf2 (110317821): cyclic AMP-dependent transcription factor ATF-2 isoform X1 [K04450]
  Camk2d (110320932): calcium/calmodulin-dependent protein kinase type II subunit delta isoform X1 [K04515; EC 2.7.11.17]
  Camk2g (110325574): calcium/calmodulin-dependent protein kinase type II subunit gamma isoform X1 [K04515; EC 2.7.11.17]
  Camk2b (110331006): calcium/calmodulin-dependent protein kinase type II subunit beta isoform X1 [K04515; EC 2.7.11.17]
  Camk2a (110332832): calcium/calmodulin-dependent protein kinase type II subunit alpha isoform X1 [K04515; EC 2.7.11.17]
  Stx1a (110339108): syntaxin-1A [K04560]
  110317699: guanine nucleotide-binding protein G(s) subunit alpha isoforms XLas isoform X1 [K04632]
  110317700: neuroendocrine secretory protein 55 [K04632]
  Cacna1c (110317086): voltage-dependent L-type calcium channel subunit alpha-1C isoform X1 [K04850]
  Cacna1d (110325961): voltage-dependent L-type calcium channel subunit alpha-1D isoform X1 [K04851]
  Slc6a3 (110328936): sodium-dependent dopamine transporter [K05036]
  Gria1 (110331056): glutamate receptor 1 isoform X1 [K05197]
  Gria2 (110320188): glutamate receptor 2 isoform X1 [K05198]
  Gria3 (110314078): glutamate receptor 3 isoform X1 [K05199]
  Gria4 (110327159): glutamate receptor 4 isoform X1 [K05200]
  Grin1 (110319261): glutamate receptor ionotropic, NMDA 1 isoform X1 [K05208]
  Grin2a (110329701): glutamate receptor ionotropic, NMDA 2A [K05209]
  Grin2b (110316284): glutamate receptor ionotropic, NMDA 2B [K05210]
  Grin2c (110331735): glutamate receptor ionotropic, NMDA 2C [K05211]
  Grin2d (110319211): glutamate receptor ionotropic, NMDA 2D [K05212]
  Grin3a (110322986): glutamate receptor ionotropic, NMDA 3A isoform X1 [K05213]
  Grin3b (110326314): glutamate receptor ionotropic, NMDA 3B [K05214]
  Camk4 (110333240): calcium/calmodulin-dependent protein kinase type IV [K05869; EC 2.7.11.17]
  Creb1 (110322391): cyclic AMP-responsive element-binding protein 1 isoform X1 [K05870]
  Hdac1 (110322864): histone deacetylase 1 [K06067; EC 3.5.1.98]
  Hdac2 (110326229): histone deacetylase 2 [K06067; EC 3.5.1.98]
  Ppp3r2 (110322987): calcineurin subunit [K06268]
  Ppp3r1 (110330477): calcineurin subunit [K06268]
  Ppp1cc (110312794): serine/threonine-protein phosphatase PP1-gamma catalytic subunit [K06269; EC 3.1.3.16]
  Ppp1ca (110317198): serine/threonine-protein phosphatase PP1-alpha catalytic subunit isoform X1 [K06269; EC 3.1.3.16]
  Ppp1cb (110324329): serine/threonine-protein phosphatase PP1-beta catalytic subunit [K06269; EC 3.1.3.16]
  Adcy5 (110329393): adenylate cyclase type 5 [K08045; EC 4.6.1.1]
  Slc18a2 (110333946): synaptic vesicular amine transporter [K08155]
  Slc18a1 (110336763): chromaffin granule amine transporter [K08155]
  Fosb (110336826): protein fosB isoform X1 [K09029]
  Creb5 (110315994): cyclic AMP-responsive element-binding protein 5 isoform X1 [K09047]
  Creb3l2 (110316152): cyclic AMP-responsive element-binding protein 3-like protein 2 [K09048]
  Creb3l1 (110318364): cyclic AMP-responsive element-binding protein 3-like protein 1 [K09048]
  Creb3l4 (110320678): cyclic AMP-responsive element-binding protein 3-like protein 4 isoform X1 [K09048]
  Creb3l3 (110326077): cyclic AMP-responsive element-binding protein 3-like protein 3 [K09048]
  Creb3 (110338975): cyclic AMP-responsive element-binding protein 3 [K09048]
  Atf6b (110335526): cyclic AMP-dependent transcription factor ATF-6 beta isoform X1 [K09049]
  Sirt1 (110326468): NAD-dependent protein deacetylase sirtuin-1 isoform X1 [K11411; EC 2.3.1.286]
  Ppp1r1b (110332388): protein phosphatase 1 regulatory subunit 1B isoform X1 [K15494]
  Pdyn (110319450): proenkephalin-B [K15840]
  Arc (110335345): activity-regulated cytoskeleton-associated protein [K15867]
  Prkcb (110320075): protein kinase [K19662; EC 2.7.11.13]
  Prkcg (110336366): protein kinase [K19663; EC 2.7.11.13]
